Organism: Halomonas stenophila. Proteins placed by automatic annotation (unreviewed entries).

Sub-pathway: (S)-tetrahydrodipicolinate from L-aspartate
Step 1 of 4: aspartate kinase (EC 2.7.2.4). Genes: FHR97_000908 (A0A7W5ERG1)
  L-aspartate + ATP = 4-phospho-L-aspartate + ADP [RHEA:23776]
Step 2 of 4: aspartate-semialdehyde dehydrogenase (EC 1.2.1.11). Genes: asd (FHR97_000417, A0A7W5HJN0)
  L-aspartate 4-semialdehyde + phosphate + NADP(+) = 4-phospho-L-aspartate + NADPH + H(+) [RHEA:24284]
Step 3 of 4: 4-hydroxy-tetrahydrodipicolinate synthase (EC 4.3.3.7). Genes: FHR97_002984 (A0A7W5EVI3), dapA (FHR97_001082, A0A7W5HKQ3)
  L-aspartate 4-semialdehyde + pyruvate = (2S,4S)-4-hydroxy-2,3,4,5-tetrahydrodipicolinate + H2O + H(+) [RHEA:34171]
Step 4 of 4: 4-hydroxy-tetrahydrodipicolinate reductase (EC 1.17.1.8). Genes: dapB (FHR97_003802, A0A7W5EWU8)
  (S)-2,3,4,5-tetrahydrodipicolinate + NAD(+) + H2O = (2S,4S)-4-hydroxy-2,3,4,5-tetrahydrodipicolinate + NADH + H(+) [RHEA:35323]
  (S)-2,3,4,5-tetrahydrodipicolinate + NADP(+) + H2O = (2S,4S)-4-hydroxy-2,3,4,5-tetrahydrodipicolinate + NADPH + H(+) [RHEA:35331]

Sub-pathway: LL-2,6-diaminopimelate from (S)-tetrahydrodipicolinate (succinylase route)
Step 1 of 3: 2,3,4,5-tetrahydropyridine-2,6-dicarboxylate N-succinyltransferase (EC 2.3.1.117). Genes: dapD (FHR97_000836, A0A7W5ES13)
  (S)-2,3,4,5-tetrahydrodipicolinate + succinyl-CoA + H2O = (S)-2-succinylamino-6-oxoheptanedioate + CoA [RHEA:17325]
Step 3 of 3: succinyl-diaminopimelate desuccinylase (EC 3.5.1.18). Genes: dapE (FHR97_000835, A0A7W5ERK4)
  N-succinyl-(2S,6S)-2,6-diaminopimelate + H2O = (2S,6S)-2,6-diaminopimelate + succinate [RHEA:22608]

Sub-pathway: DL-2,6-diaminopimelate from LL-2,6-diaminopimelate
Step 1 of 1: diaminopimelate epimerase (EC 5.1.1.7). Genes: dapF (FHR97_001326, A0A7W5ES65)
  (2S,6S)-2,6-diaminopimelate = meso-2,6-diaminopimelate [RHEA:15393]

Sub-pathway: L-lysine from DL-2,6-diaminopimelate
Step 1 of 1: diaminopimelate decarboxylase (EC 4.1.1.20). Genes: lysA (FHR97_001325, A0A7W5ETP3)
  meso-2,6-diaminopimelate + H(+) = L-lysine + CO2 [RHEA:15101]

Pathway: L-lysine biosynthesis via DAP pathway (amino-acid biosynthesis) in Halomonas stenophila.
